Cysteine and methionine metabolism - Candidiatus Paracoxiella cheracis
KEGG pathway cchr00270
Organism: Candidiatus Paracoxiella cheracis (Prokaryotes > Bacteria > other Gammaproteobacteria > Paracoxiella)
Derived from the reference map by orthology, which does not show that the pathway is active here.
Only part of this genome's gene assignments is listed here.
Class: Metabolism > Amino acid metabolism

Cysteine and methionine are sulfur-containing amino acids. Cysteine is synthesized from serine through different pathways in different organism groups. In bacteria and plants, cysteine is converted from serine (via acetylserine) by transfer of hydrogen sulfide. In animals, methionine-derived homocysteine is used as sulfur source and its condensation product with serine (cystathionine) is converted to cysteine. Cysteine is metabolized to pyruvate in multiple routes. Methionine is an essential amino acid, which animals cannot synthesize. In bacteria and plants, methionine is synthesized from aspartate. S-Adenosylmethionine (SAM), synthesized from methionine and ATP, is a methyl group donor in many important transfer reactions including DNA methylation for regulation of gene expression. SAM may also be used to regenerate methionine in the methionine salvage pathway.

Methionine degradation (module M00035, partly present)
Step 1: L-Methionine => S-Adenosyl-L-methionine. Orthophosphate + Diphosphate + S-Adenosyl-L-methionine <=> ATP + L-Methionine + H2O (R00177, EC 2.5.1.6). Catalysed by S-adenosylmethionine synthetase: metK (ACJMKR_11560).
Step 2: S-Adenosyl-L-methionine => S-Adenosyl-L-homocysteine. Reaction R04858.
Step 3: S-Adenosyl-L-homocysteine => L-Homocysteine. S-Adenosyl-L-homocysteine + H2O <=> Adenosine + L-Homocysteine (R00192, EC 3.13.2.1). Catalysed by adenosylhomocysteinase: ahcY (ACJMKR_11565).
Step 4: L-Serine + L-Homocysteine => L-Cystathionine. Reaction R01290.

Further reactions
  5'-Methylthioadenosine => S-Methyl-5-thio-D-ribose 1-phosphate. 5'-Methylthioadenosine + Orthophosphate <=> Adenine + S-Methyl-5-thio-D-ribose 1-phosphate (R01402, EC 2.4.2.28). Catalysed by purine-nucleoside/S-methyl-5'-thioadenosine phosphorylase / adenosine deaminase: pgeF (ACJMKR_02855).
  L-Aspartate => 4-Phospho-L-aspartate. ATP + L-Aspartate <=> ADP + 4-Phospho-L-aspartate (R00480, EC 2.7.2.4). Catalysed by aspartate kinase: ACJMKR_03870.
  L-Homocysteine => L-Methionine. 5-Methyltetrahydropteroyltri-L-glutamate + L-Homocysteine <=> Tetrahydropteroyltri-L-glutamate + L-Methionine (R04405, EC 2.1.1.14). Catalysed by 5-methyltetrahydropteroyltriglutamate--homocysteine methyltransferase: metE (ACJMKR_11575).
  (S)-2-Aminobutanoate => gamma-L-Glutamyl-L-2-aminobutyrate. ATP + L-Glutamate + (S)-2-Aminobutanoate <=> ADP + Orthophosphate + gamma-L-Glutamyl-L-2-aminobutyrate (R10993, EC 6.3.2.2). Catalysed by glutamate---cysteine ligase: gshA (ACJMKR_00530).
  3-Sulfino-L-alanine => 3-Sulfinylpyruvate. 3-Sulfino-L-alanine + 2-Oxoglutarate <=> 3-Sulfinylpyruvate + L-Glutamate (R02619, EC 2.6.1.1). Catalysed by aspartate aminotransferase: ACJMKR_04055.
  L-Cysteine <=> Mercaptopyruvate. L-Cysteine + 2-Oxoglutarate <=> Mercaptopyruvate + Glutamate (R00896, EC 2.6.1.1). Catalysed by aspartate aminotransferase: ACJMKR_04055.
  L-Cysteate <=> 3-Sulfopyruvate. L-Cysteate + 2-Oxoglutarate <=> 3-Sulfopyruvate + L-Glutamate (R02433, EC 2.6.1.1). Catalysed by aspartate aminotransferase: ACJMKR_04055.
  O-Phospho-L-serine <=> 3-Phosphonooxypyruvate. O-Phospho-L-serine + 2-Oxoglutarate <=> 3-Phosphonooxypyruvate + L-Glutamate (R04173, EC 2.6.1.52). Catalysed by phosphoserine aminotransferase: serC (ACJMKR_04120).
  3-Phosphonooxypyruvate <=> 3-Phospho-D-glycerate. 3-Phospho-D-glycerate + NAD+ <=> 3-Phosphonooxypyruvate + NADH + H+ (R01513, EC 1.1.1.95). Catalysed by D-3-phosphoglycerate dehydrogenase / 2-oxoglutarate reductase: ACJMKR_10425.
